Pathway: Glyoxylate and dicarboxylate metabolism - Streptomyces nojiriensis
KEGG pathway snf00630
Organism: Streptomyces nojiriensis (Prokaryotes > Bacteria > Actinomycetota > Streptomyces)
The steps and any description are KEGG's general ones. This genome's genes are matched to them by orthology.
Only part of this genome's gene assignments is listed here.
Class: Metabolism > Carbohydrate metabolism

Glyoxylate cycle (module M00012, complete in this genome)
Step 1: Acetyl-CoA + Oxaloacetate <=> Citrate. Citrate + CoA <=> Acetyl-CoA + H2O + Oxaloacetate (R00351, EC 2.3.3.1). Catalysed by citrate synthase: gltA2 (JYK04_03366), citA_1 (JYK04_03934), citZ (JYK04_06241), citA_2 (JYK04_06242).
Step 2: Citrate <=> cis-Aconitate. Citrate <=> cis-Aconitate + H2O (R01325, EC 4.2.1.3). Catalysed by aconitate hydratase A / 2-methylisocitrate dehydratase: acnA (JYK04_06401).
Step 3: cis-Aconitate <=> Isocitrate. Isocitrate <=> cis-Aconitate + H2O (R01900, EC 4.2.1.3). Catalysed by aconitate hydratase A / 2-methylisocitrate dehydratase: acnA.
Step 4: Isocitrate => Glyoxylate. Isocitrate <=> Succinate + Glyoxylate (R00479, EC 4.1.3.1). Catalysed by isocitrate/methylisocitrate lyase: icl1 (JYK04_07659).
Step 5: Acetyl-CoA + Glyoxylate <=> (S)-Malate. (S)-Malate + CoA <=> Acetyl-CoA + H2O + Glyoxylate (R00472, EC 2.3.3.9). Catalysed by malate synthase: aceB_1 (JYK04_06655), aceB_2 (JYK04_07660).
Step 6: (S)-Malate <=> Oxaloacetate. (S)-Malate + NAD+ <=> Oxaloacetate + NADH + H+ (R00342, EC 1.1.1.37). Catalysed by malate dehydrogenase: mdh (JYK04_05215).

Propanoyl-CoA metabolism, propanoyl-CoA => succinyl-CoA (module M00741, partly present)
Step 1: Propanoyl-CoA => (S)-Methylmalonyl-CoA. ATP + Propanoyl-CoA + HCO3- <=> ADP + Orthophosphate + (S)-Methylmalonyl-CoA (R01859, EC 6.4.1.3). Catalysed by acetyl-CoA/propionyl-CoA/long-chain acyl-CoA carboxylase, biotin carboxylase, biotin carboxyl carrier protein: accC (JYK04_05302); propionyl-CoA/long-chain acyl-CoA carboxylase carboxyl transferase subunit: accD5 (JYK04_05308).
Step 2: (S)-Methylmalonyl-CoA => (R)-Methylmalonyl-CoA. (R)-Methylmalonyl-CoA <=> (S)-Methylmalonyl-CoA (R02765, EC 5.1.99.1). Catalysed by methylmalonyl-CoA/ethylmalonyl-CoA epimerase: JYK04_05776.
Step 3: (R)-Methylmalonyl-CoA <=> Succinyl-CoA (R00833, EC 5.4.99.2). Catalysed by methylmalonyl-CoA mutase: mutB_1 (JYK04_06320), mutA (JYK04_06321); methylmalonyl-CoA mutase, N-terminal domain: scpA_3 (JYK04_05251).

Further reactions
- Acetyl-CoA => Acetoacetyl-CoA. 2 Acetyl-CoA <=> CoA + Acetoacetyl-CoA (R00238, EC 2.3.1.16, 2.3.1.9). Catalysed by acetyl-CoA C-acetyltransferase: JYK04_01252, fadA5_1 (JYK04_02675), fadA5_2 (JYK04_03038), thlA (JYK04_03652), JYK04_05777, fadA (JYK04_06852).
- (2S)-Ethylmalonyl-CoA <=> (2R)-Ethylmalonyl-CoA (R09979, EC 5.1.99.1). Catalysed by methylmalonyl-CoA/ethylmalonyl-CoA epimerase: JYK04_05776.
- (2R)-Ethylmalonyl-CoA <=> (2S)-Methylsuccinyl-CoA (R09292, EC 5.4.99.63). Catalysed by ethylmalonyl-CoA mutase: mutB_2 (JYK04_06749).
- 2-Phosphoglycolate => Glycolate. 2-Phosphoglycolate + H2O <=> Glycolate + Orthophosphate (R01334, EC 3.1.3.18). Catalysed by phosphoglycolate phosphatase: JYK04_03968.
- Glycolate + Oxygen <=> Glyoxylate + Hydrogen peroxide (R00475, EC 1.1.3.15). Catalysed by glycolate dehydrogenase FAD-linked subunit: JYK04_03517, JYK04_07099.
- Hydrogen peroxide => Oxygen. 2 Hydrogen peroxide <=> Oxygen + 2 H2O (R00009, EC 1.11.1.6). Catalysed by catalase: katE (JYK04_00851), bca_1 (JYK04_05572), bca_2 (JYK04_06641).
- Glyoxylate + L-Glutamate => 2-Oxoglutarate + Glycine. Glycine + 2-Oxoglutarate <=> Glyoxylate + L-Glutamate (R00372, EC 2.6.1.-). Catalysed by 2-aminoadipate transaminase: lysN_2 (JYK04_03828).
- Glyoxylate => Glycine. L-Alanine + Glyoxylate <=> Pyruvate + Glycine (R00369, EC 2.6.1.-). Catalysed by 2-aminoadipate transaminase: lysN_2.
- Glycine => L-Serine. 5,10-Methylenetetrahydrofolate + Glycine + H2O <=> Tetrahydrofolate + L-Serine (R00945, EC 2.1.2.1). Catalysed by glycine hydroxymethyltransferase: glyA_1 (JYK04_01534), glyA_2 (JYK04_05225), glyA_3 (JYK04_05745), glyA2 (JYK04_05855).
- Glycine => Ammonia. Glycine + Tetrahydrofolate + NAD+ <=> 5,10-Methylenetetrahydrofolate + Ammonia + CO2 + NADH + H+ (R01221, EC 1.4.1.27). Catalysed by glycine cleavage system P protein (glycine dehydrogenase): gcvP (JYK04_01993); dihydrolipoyl dehydrogenase: pdhD (JYK04_02863), lpd (JYK04_06472); glycine cleavage system T protein (aminomethyltransferase): gcvT_2 (JYK04_05857); glycine cleavage system H protein: gcvH (JYK04_05856).
- Glyoxylate => 2-Hydroxy-3-oxopropanoate. 2 Glyoxylate <=> 2-Hydroxy-3-oxopropanoate + CO2 (R00013, EC 4.1.1.47). Catalysed by tartronate-semialdehyde synthase: gcl (JYK04_06639).
- Formate <=> CO2. Formate + NAD+ <=> H+ + CO2 + NADH (R00519, EC 1.17.1.9). Catalysed by formate dehydrogenase subunit gamma: fdoI (JYK04_00937).
- 2-Oxoglutarate + Glyoxylate => 2-Hydroxy-3-oxoadipate. 2-Hydroxy-3-oxoadipate + CO2 <=> 2-Oxoglutarate + Glyoxylate (R00474, EC 2.2.1.5). Catalysed by multifunctional 2-oxoglutarate metabolism enzyme: kgd (JYK04_05665).
- Glycolate => Glyoxylate. Glycolate + Acceptor <=> Glyoxylate + Reduced acceptor (R00476, EC 1.1.99.14). Catalysed by glycolate dehydrogenase FAD-linked subunit: JYK04_03517, JYK04_07099.
- L-Glutamate => L-Glutamine. ATP + L-Glutamate + Ammonia <=> ADP + Orthophosphate + L-Glutamine (R00253, EC 6.3.1.2). Catalysed by glutamine synthetase: ipuC (JYK04_02269), glnA_1 (JYK04_02871), glnB_1 (JYK04_02890), glnA_2 (JYK04_02940).
- Hydroxypyruvate <=> 2-Hydroxy-3-oxopropanoate (R01394, EC 5.3.1.22). Catalysed by hydroxypyruvate isomerase: hyi (JYK04_06643).
- D-Glycerate <=> 2-Hydroxy-3-oxopropanoate. D-Glycerate + NAD+ <=> 2-Hydroxy-3-oxopropanoate + NADH + H+ (R01745, EC 1.1.1.60). Catalysed by 2-hydroxy-3-oxopropionate reductase: garR_2 (JYK04_06642).
- D-Glycerate <=> 2-Hydroxy-3-oxopropanoate. D-Glycerate + NADP+ <=> 2-Hydroxy-3-oxopropanoate + NADPH + H+ (R01747, EC 1.1.1.60). Catalysed by 2-hydroxy-3-oxopropionate reductase: garR_2.
- D-Glycerate => 2-Phospho-D-glycerate. D-Glycerate + ATP <=> 2-Phospho-D-glycerate + ADP (R08572, EC 2.7.1.165). Catalysed by glycerate 2-kinase: garK (JYK04_06735).
- Acetate => Acetyl-CoA. ATP + Acetate + CoA <=> AMP + Diphosphate + Acetyl-CoA (R00235, EC 6.2.1.1). Catalysed by acetyl-CoA synthetase: acsA_2 (JYK04_04742), acsA_3 (JYK04_06636).
- 4-Hydroxy-2-oxoglutarate <=> Pyruvate + Glyoxylate (R00470, EC 4.1.3.42). Catalysed by 2-dehydro-3-deoxyphosphogluconate aldolase / (4S)-4-hydroxy-2-oxoglutarate aldolase: kdgA (JYK04_07769).
- N-Formylderivatives => Formate. 10-Formyltetrahydrofolate + H2O <=> Formate + Tetrahydrofolate (R00944, EC 3.5.1.10). Catalysed by formyltetrahydrofolate deformylase: purU (JYK04_03919).

Modules complete in this genome
- Glyoxylate cycle (M00012)
- Glycine cleavage system (M00621)
